Pathway: Riboflavin metabolism - Psychrobacter cryohalolentis
KEGG pathway pcr00740
Organism: Psychrobacter cryohalolentis (Prokaryotes > Bacteria > other Gammaproteobacteria > Psychrobacter)
Genes are placed on KEGG's reference pathway by orthology. The organism may not use every step.
Class: Metabolism > Metabolism of cofactors and vitamins

Riboflavin biosynthesis, plants and bacteria, GTP => riboflavin/FMN/FAD (module M00125, partly present)
Step 1: GTP => 2,5-Diamino-6-(5-phospho-D-ribosylamino)pyrimidin-4(3H)-one. GTP + 4 H2O <=> Formate + 2,5-Diamino-6-(5-phospho-D-ribosylamino)pyrimidin-4(3H)-one + 2 Orthophosphate (R00425, EC 3.5.4.25). Catalysed by GTP cyclohydrolase II: Pcryo_0244; 3,4-dihydroxy 2-butanone 4-phosphate synthase / GTP cyclohydrolase II: Pcryo_0102.
Step 2: 2,5-Diamino-6-(5-phospho-D-ribosylamino)pyrimidin-4(3H)-one => 5-Amino-6-(5'-phosphoribosylamino)uracil. 2,5-Diamino-6-(5-phospho-D-ribosylamino)pyrimidin-4(3H)-one + H2O <=> 5-Amino-6-(5'-phosphoribosylamino)uracil + Ammonia (R03459, EC 3.5.4.26). Catalysed by diaminohydroxyphosphoribosylaminopyrimidine deaminase / 5-amino-6-(5-phosphoribosylamino)uracil reductase: Pcryo_2470.
Step 3: 5-Amino-6-(5'-phosphoribosylamino)uracil => 5-Amino-6-(5'-phospho-D-ribitylamino)uracil. 5-Amino-6-(5'-phospho-D-ribitylamino)uracil + NADP+ <=> 5-Amino-6-(5'-phosphoribosylamino)uracil + NADPH + H+ (R03458, EC 1.1.1.193). Catalysed by diaminohydroxyphosphoribosylaminopyrimidine deaminase / 5-amino-6-(5-phosphoribosylamino)uracil reductase: Pcryo_2470.
Step 4: 5-Amino-6-(5'-phospho-D-ribitylamino)uracil => 5-Amino-6-(1-D-ribitylamino)uracil. Reaction R07280. No gene is listed for this step.
Step 5: New starting compound: D-Ribulose 5-phosphate => L-3,4-Dihydroxybutan-2-one 4-phosphate. D-Ribulose 5-phosphate <=> L-3,4-Dihydroxybutan-2-one 4-phosphate + Formate (R07281, EC 4.1.99.12). Catalysed by 3,4-dihydroxy 2-butanone 4-phosphate synthase / GTP cyclohydrolase II: Pcryo_0102.
Step 6: 5-Amino-6-(1-D-ribitylamino)uracil + L-3,4-Dihydroxybutan-2-one 4-phosphate => 6,7-Dimethyl-8-(D-ribityl)lumazine. 5-Amino-6-(1-D-ribitylamino)uracil + L-3,4-Dihydroxybutan-2-one 4-phosphate <=> 6,7-Dimethyl-8-(D-ribityl)lumazine + 2 H2O + Orthophosphate (R04457, EC 2.5.1.78). Catalysed by 6,7-dimethyl-8-ribityllumazine synthase: Pcryo_2392.
Step 7: 6,7-Dimethyl-8-(D-ribityl)lumazine => Riboflavin. 2 6,7-Dimethyl-8-(D-ribityl)lumazine <=> Riboflavin + 5-Amino-6-(1-D-ribitylamino)uracil (R00066, EC 2.5.1.9). Catalysed by riboflavin synthase: Pcryo_2469.
Step 8: Riboflavin => FMN. ATP + Riboflavin <=> ADP + FMN (R00549, EC 2.7.1.26). Catalysed by riboflavin kinase / FMN adenylyltransferase: Pcryo_2042.
Step 9: FMN => FAD. ATP + FMN <=> Diphosphate + FAD (R00161, EC 2.7.7.2). Catalysed by riboflavin kinase / FMN adenylyltransferase: Pcryo_2042.
